Organism: Lentzea fradiae. Proteins placed by automatic annotation (unreviewed entries).

Sub-pathway: phosphatidylethanolamine from CDP-diacylglycerol
Step 2 of 2: phosphatidylserine decarboxylase (EC 4.1.1.65). Genes: psd (SAMN05216553_114117, A0A1G7YTY1)
  a 1,2-diacyl-sn-glycero-3-phospho-L-serine + H(+) = a 1,2-diacyl-sn-glycero-3-phosphoethanolamine + CO2 [RHEA:20828]

Pathway: phosphatidylethanolamine biosynthesis (phospholipid metabolism) in Lentzea fradiae.
